Ligand: Pla2g10
Organism: Rattus norvegicus
Protein name: Group 10 secretory phospholipase A2

Receptors in cell-cell communication lists:
Pla2r1: listed by ConnectomeDB2025; inferred from the human pair; PMID 10922494, 11019817